# Protein homeostasis > autophagy > phagophore expansion > ATG12-ATG5-ATG16 conjugation system > ubiquitin-fold protein (ATG12)

Organism: Secale cereale
Source: MapMan bin assignment (PLAZA 5.0)

Genes assigned to this bin (1):
- GWHGASIY020985

Identifier: 19.3.3.3.1
Parent bin: Protein homeostasis > autophagy > phagophore expansion > ATG12-ATG5-ATG16 conjugation system
